# RNA polymerase - Gluconobacter sphaericus
KEGG pathway gsp03020
Organism: Gluconobacter sphaericus (Prokaryotes > Bacteria > Alphaproteobacteria > Gluconobacter)
The steps and any description are KEGG's general ones. This genome's genes are matched to them by orthology.
Class: Genetic Information Processing > Transcription

[Genes]
rpoB (IGS75_02425): DNA-directed RNA polymerase subunit beta [K03043; EC 2.7.7.6]
rpoC (IGS75_02420): DNA-directed RNA polymerase subunit beta' [K03046; EC 2.7.7.6]
IGS75_02275: DNA-directed RNA polymerase subunit alpha [K03040; EC 2.7.7.6]
IGS75_10420: DNA-directed RNA polymerase subunit omega [K03060; EC 2.7.7.6]
